Glycolysis in Pseudovirgaria hyperparasitica

Class: Carbohydrate degradation. Proteins placed by automatic annotation (unreviewed entries).

Sub-pathway: D-glyceraldehyde 3-phosphate and glycerone phosphate from D-glucose
Step 1 of 4: hexokinase (EC 2.7.1.1). Genes: EJ05DRAFT_475028 (A0A6A6WAY1)
  a D-hexose + ATP = a D-hexose 6-phosphate + ADP + H(+) [RHEA:22740]
  D-fructose + ATP = D-fructose 6-phosphate + ADP + H(+) [RHEA:16125]
Step 2 of 4: glucose-6-phosphate isomerase (EC 5.3.1.9). Genes: pgi (EJ05DRAFT_29516, A0A6A6WLX7)
  alpha-D-glucose 6-phosphate = beta-D-fructose 6-phosphate [RHEA:11816]
Step 3 of 4: 6-phosphofructokinase (EC 2.7.1.11). Genes: EJ05DRAFT_473815 (A0A6A6WEN6)
  beta-D-fructose 6-phosphate + ATP = beta-D-fructose 1,6-bisphosphate + ADP + H(+) [RHEA:16109]
Step 4 of 4: fructose-bisphosphate aldolase (EC 4.1.2.13). Genes: EJ05DRAFT_475702 (A0A6A6W627), EJ05DRAFT_533981 (A0A6A6WK54), EJ05DRAFT_13662 (A0A6A6WKN7)
  beta-D-fructose 1,6-bisphosphate = D-glyceraldehyde 3-phosphate + dihydroxyacetone phosphate [RHEA:14729]

Sub-pathway: D-glyceraldehyde 3-phosphate from glycerone phosphate
Step 1 of 1: triose-phosphate isomerase (EC 5.3.1.1). Genes: EJ05DRAFT_471656 (A0A6A6WKK5), EJ05DRAFT_506775 (A0A6A6WLQ2)
  D-glyceraldehyde 3-phosphate = dihydroxyacetone phosphate [RHEA:18585]

Sub-pathway: pyruvate from D-glyceraldehyde 3-phosphate
Step 1 of 5: glyceraldehyde-3-phosphate dehydrogenase (phosphorylating) (EC 1.2.1.12); glyceraldehyde-3-phosphate dehydrogenase (NAD(P)(+)) (phosphorylating) (EC 1.2.1.59). Genes: EJ05DRAFT_478632 (A0A6A6W0K7)
  D-glyceraldehyde 3-phosphate + phosphate + NAD(+) = (2R)-3-phospho-glyceroyl phosphate + NADH + H(+) [RHEA:10300]
Step 3 of 5: phosphoglycerate mutase (2,3-diphosphoglycerate-dependent) (EC 5.4.2.11); phosphoglycerate mutase (2,3-diphosphoglycerate-independent) (EC 5.4.2.12). Genes: EJ05DRAFT_476395 (A0A6A6W971)
  (2R)-2-phosphoglycerate = (2R)-3-phosphoglycerate [RHEA:15901]
Step 4 of 5: phosphopyruvate hydratase (EC 4.2.1.11). Genes: EJ05DRAFT_475512 (A0A6A6W8W7)
  (2R)-2-phosphoglycerate = phosphoenolpyruvate + H2O [RHEA:10164]
Step 5 of 5: pyruvate kinase (EC 2.7.1.40). Genes: EJ05DRAFT_442357 (A0A6A6VWG8)
  pyruvate + ATP = phosphoenolpyruvate + ADP + H(+) [RHEA:18157]

Not placed at a step:
Other members. Genes: EJ05DRAFT_446319 (A0A6A6VS88), EJ05DRAFT_212627 (A0A6A6VT14), EJ05DRAFT_263422 (A0A6A6WEZ5)
